Lipid metabolism > fatty acid biosynthesis > acetyl-CoA carboxylation > monomeric acetyl-CoA carboxylase
Erigeron canadensis, MapMan bin assignment (PLAZA 5.0)

Identifier: 5.1.3.1
Parent bin: Lipid metabolism > fatty acid biosynthesis > acetyl-CoA carboxylation

Genes assigned to this bin (2):
- ECA232G1190
- ECA236G4037
